EMBL GEMs Chryseobacterium chaponense DSM 23145: Fatty acid synthesis
Organism: Chryseobacterium chaponense DSM 23145
3 reactions and 7 genes.
The model file names no subsystems; reactions are grouped by the subsystem or pathway that their identifiers have in BiGG, VMH, KEGG or MetaCyc, so a group may be only a fragment of its pathway.

- Acetyl-CoA + 23 H+ + 8 Malonyl-CoA + 16 Nicotinamide adenine dinucleotide phosphate - reduced -> 8 CO2 + 9 Coenzyme A + 7 H2O + 16 Nicotinamide adenine dinucleotide phosphate + Octadecanoate (n-C18:0) in the cytosol. B-ketoacyl synthetase (octadecanoate) (EC 2.3.1.41), encoded by (WP_076384133.1 and WP_076386985.1) or (WP_076384133.1 and WP_076386794.1 and WP_076387243.1 and WP_076387283.1 and WP_076387660.1 and WP_076387662.1).
- Acetyl-CoA + 22 H+ + 8 Malonyl-CoA + 15 Nicotinamide adenine dinucleotide phosphate - reduced -> 8 CO2 + 9 Coenzyme A + 7 H2O + 15 Nicotinamide adenine dinucleotide phosphate + Octadecenoate (n-C18:1) in the cytosol. B-ketoacyl synthetase (n-C18:1), encoded by (WP_076384133.1 and WP_076386985.1) or (WP_076384133.1 and WP_076386794.1 and WP_076387243.1 and WP_076387283.1 and WP_076387660.1 and WP_076387662.1).
- Acetyl-CoA + 19 H+ + 7 Malonyl-CoA + 13 Nicotinamide adenine dinucleotide phosphate - reduced -> 7 CO2 + 8 Coenzyme A + 6 H2O + Hexadecenoate (n-C16:1) + 13 Nicotinamide adenine dinucleotide phosphate in the cytosol. B-ketoacyl synthetase (n-C16:1), encoded by (WP_076384133.1 and WP_076386985.1) or (WP_076384133.1 and WP_076386794.1 and WP_076387243.1 and WP_076387283.1 and WP_076387660.1 and WP_076387662.1).

Genes: WP_076384133.1, WP_076386985.1, WP_076386794.1, WP_076387243.1, WP_076387283.1, WP_076387660.1, WP_076387662.1